# Ascorbate and aldarate metabolism - Streptomyces leeuwenhoekii
KEGG pathway sle00053
Organism: Streptomyces leeuwenhoekii (Prokaryotes > Bacteria > Actinomycetota > Streptomyces)
Derived from the reference map by orthology, which does not show that the pathway is active here.
Class: Metabolism > Carbohydrate metabolism

Reactions:
* UDP-glucose => UDP-glucuronate. UDP-glucose + H2O + 2 NAD+ <=> UDP-glucuronate + 2 NADH + 2 H+ (R00286, EC 1.1.1.22). Catalysed by UDPglucose 6-dehydrogenase: sle_42240, sle_02160.
* L-Gulonate <=> L-Gulono-1,4-lactone. L-Gulono-1,4-lactone + H2O <=> L-Gulonate (R02933, EC 3.1.1.17). Catalysed by gluconolactonase: sle_45020.
* L-Galactose => L-Galactono-1,4-lactone. L-Galactose + NAD+ <=> L-Galactono-1,4-lactone + NADH + H+ (R07675, EC 1.1.1.122). Catalysed by D-threo-aldose 1-dehydrogenase: sle_17780.
* D-Glucuronolactone <=> D-Glucarate. D-Glucuronolactone + NAD+ + 2 H2O <=> D-Glucarate + NADH + H+ (R02957, EC 1.2.1.3). Catalysed by aldehyde dehydrogenase (NAD+): sle_27650, sle_64720, sle_54100, sle_32380.
* D-Glucarate <=> 5-Dehydro-4-deoxy-D-glucarate. D-Glucarate <=> 5-Dehydro-4-deoxy-D-glucarate + H2O (R02752, EC 4.2.1.40). Catalysed by glucarate dehydratase: sle_06450, sle_46900.
* 5-Dehydro-4-deoxy-D-glucarate <=> 2,5-Dioxopentanoate. 5-Dehydro-4-deoxy-D-glucarate <=> 2,5-Dioxopentanoate + H2O + CO2 (R02279, EC 4.2.1.41). Catalysed by 5-dehydro-4-deoxyglucarate dehydratase: sle_06490, sle_52390.
* 2,5-Dioxopentanoate <=> 2-Oxoglutarate. 2,5-Dioxopentanoate + NADP+ + H2O <=> 2-Oxoglutarate + NADPH + H+ (R00264, EC 1.2.1.3). Catalysed by aldehyde dehydrogenase (NAD+): sle_27650, sle_64720, sle_54100, sle_32380.
* D-Glucarate <=> 2-Dehydro-3-deoxy-D-glucarate. D-Glucarate <=> 2-Dehydro-3-deoxy-D-glucarate + H2O (R08056, EC 4.2.1.40). Catalysed by glucarate dehydratase: sle_06450, sle_46900.
* D-Galacturonate => D-Galactaro-1,5-lactone. D-Galacturonate + NAD+ <=> D-Galactaro-1,5-lactone + NADH + H+ (R10841, EC 1.1.1.203). Catalysed by uronate dehydrogenase: sle_52380.
